Organism: Thioclava nitratireducens 25B10 4, genome GCF_001940525.2 (Alphaproteobacteria); 7 of 8 orthologous groups of one pathway present.

- PlsC, 1-acyl-sn-glycerol-3-phosphate acyltransferase (COG0204; EC 2.3.1.51): BMG03_RS02635 (WP_077701068.1, 215 aa), BMG03_RS09695 (WP_075776631.1, 257 aa), BMG03_RS17055 (WP_075773970.1, 258 aa)
- CdsA, CDP-diglyceride synthetase (COG0575; EC 2.7.7.41): BMG03_RS11280 (WP_075774892.1, 265 aa)
- Cls, Phosphatidylserine/phosphatidylglycerophosphate/cardiolipin synthase (COG1502; EC 2.7.8.8): BMG03_RS02410 (WP_075776651.1, 524 aa), BMG03_RS11720 (WP_075774966.1, 480 aa), BMG03_RS18295 (WP_167733401.1, 532 aa), BMG03_RS19300 (WP_075777344.1, 450 aa)
- Psd, Phosphatidylserine decarboxylase (COG0688; EC 4.1.1.65): BMG03_RS13180 (WP_075775470.1, 232 aa)
- PgsA, Phosphatidylglycerophosphate synthase (COG0558; EC 2.7.8.5): BMG03_RS17410 (WP_075773912.1, 209 aa)
- PgpA, Phosphatidylglycerophosphatase A (COG1267; EC 3.1.3.27): BMG03_RS11430 (WP_075774914.1, 169 aa)
- PgpB, Membrane-associated phospholipid phosphatase (COG0671; EC 3.1.3.27): BMG03_RS04555 (WP_075777404.1, 180 aa), BMG03_RS10755 (WP_075774797.1, 678 aa), BMG03_RS19160 (WP_167733411.1, 701 aa), BMG03_RS19165 (WP_075777386.1, 200 aa), BMG03_RS19460 (WP_167733413.1, 663 aa)
Not found in this genome: PlsB (COG2937)

Pathway or system: Phospholipid biosynthesis.
